One subsystem of AGORA2 Thermus scotoductus SA 01, a genome-scale metabolic model of Thermus scotoductus SA 01, version 2.01: 4 reactions and 6 genes.

1. Adenine Phosphoribosyltransferase, EC 2.4.2.7, 2.4.2.8
   Adenine + 5-Phospho-alpha-D-ribose 1-diphosphate -> AMP + Diphosphate  (cytosol)
   Genes: TSC_RS10535 or TSC_RS10540

2. Guanine Phosphoribosyltransferase, EC 2.4.2.22, 2.4.2.7, 2.4.2.8
   Guanine + 5-Phospho-alpha-D-ribose 1-diphosphate -> GMP + Diphosphate  (cytosol)
   Genes: TSC_RS11100 or TSC_RS03465

3. Hypoxanthine Phosphoribosyltransferase (Hypoxanthine), EC 2.4.2.8
   Hypoxanthine + 5-Phospho-alpha-D-ribose 1-diphosphate -> IMP + Diphosphate  (cytosol)
   Genes: TSC_RS11100

4. uracil phosphoribosyltransferase, EC 2.4.2.9
   5-Phospho-alpha-D-ribose 1-diphosphate + uracil -> Diphosphate + UMP  (cytosol)
   Genes: TSC_RS08965 and (TSC_RS02605 or TSC_RS08965)

Subsystem: Nucleotide salvage pathway